EMBL GEMs Geobacter metallireducens GS 15: Citric Acid Cycle
Organism: Geobacter metallireducens GS 15
10 reactions and 20 genes.
The model file names no subsystems; reactions are grouped by the subsystem or pathway that their identifiers have in BiGG, VMH, KEGG or MetaCyc, so a group may be only a fragment of its pathway.

1. Fumarase, EC 4.2.1.2
   Fumarate + H2O <=> L-Malate  (cytosol)
   Genes: WP_004513464.1

2. Malate dehydrogenase, EC 1.1.1.37
   L-Malate + NAD+ <=> H+ + NADH + Oxaloacetate  (cytosol)
   Genes: WP_004513148.1

3. Citrate synthase, EC 2.3.3.3
   Acetyl-CoA + H2O + Oxaloacetate => Citrate + CoA + H+  (cytosol)
   Genes: WP_004511772.1

4. ATP-Citrate lyase, EC 4.1.3.6
   ATP + Citrate + CoA => Acetyl-CoA + ADP + Oxaloacetate + Phosphate  (cytosol)
   Genes: WP_004514017.1 and WP_004514018.1

5. Aconitase (half-reaction A, Citrate hydro-lyase), EC 4.2.1.3
   Citrate <=> Cis-Aconitate + H2O  (cytosol)
   Genes: WP_004511698.1 or WP_004513187.1 or WP_011365887.1

6. Aconitase (half-reaction B, Isocitrate hydro-lyase), EC 4.2.1.3
   Cis-Aconitate + H2O <=> Isocitrate  (cytosol)
   Genes: WP_004511698.1 or WP_004513187.1 or WP_011365887.1

7. Isocitrate dehydrogenase (NADP), EC 1.1.1.42
   Isocitrate + NADP+ <=> 2-Oxoglutarate + CO2 + NADPH  (cytosol)
   Genes: WP_004513149.1

8. 2-Oxogluterate dehydrogenase, EC 2.3.1.61
   2-Oxoglutarate + CoA + NAD+ => CO2 + NADH + Succinyl-CoA  (cytosol)
   Genes: (WP_004511692.1 and WP_004511695.1 and WP_004511697.1) or (WP_004511692.1 and WP_004511695.1 and WP_004511948.1)

9. Succinyl-CoA synthetase (ADP-forming), EC 6.2.1.5
   ATP + CoA + Succinate <=> ADP + Phosphate + Succinyl-CoA  (cytosol)
   Genes: (WP_004514034.1 and WP_004514035.1) or (WP_004514446.1 and WP_004514447.1) or (WP_011366016.1 and WP_011366017.1)

10. Succinate dehydrogenase, EC 1.3.5.1
   FADH2 + Fumarate => FAD + Succinate  (cytosol)
   Genes: WP_011365627.1

Genes: WP_004514017.1, WP_004514018.1, WP_004511698.1, WP_004513187.1, WP_011365887.1, WP_004511692.1, WP_004511695.1, WP_004511697.1, WP_004511948.1, WP_004511772.1, WP_004513464.1, WP_004513149.1, WP_004513148.1, WP_011365627.1, WP_004514034.1, WP_004514035.1, WP_004514446.1, WP_004514447.1, WP_011366016.1, WP_011366017.1